RNA polymerase in Solibaculum mannosilyticum 12CBH8

Genome GCF_015140235.1 (Clostridia); 9 of 16 orthologous groups present.

- RpoA, DNA-directed RNA polymerase, alpha subunit/40 kD subunit (COG0202): C12CBH8_RS09425 (WP_099322665.1, 316 aa)
- RpoB, DNA-directed RNA polymerase, beta subunit/140 kD subunit (COG0085): C12CBH8_RS08870 (WP_215533044.1, 1238 aa)
- RpoC, DNA-directed RNA polymerase, beta' subunit/160 kD subunit (COG0086): C12CBH8_RS08865 (WP_215533043.1, 1181 aa)
- RpoD, DNA-directed RNA polymerase, sigma subunit (sigma70/sigma32) (COG0568): C12CBH8_RS09000 (WP_099322599.1, 365 aa)
- RpoE, DNA-directed RNA polymerase specialized sigma subunit, sigma24 family (COG1595): C12CBH8_RS02995 (WP_215533512.1, 189 aa), C12CBH8_RS05375 (WP_154465486.1, 140 aa), C12CBH8_RS06960 (WP_099322126.1, 134 aa), C12CBH8_RS08650 (WP_215533815.1, 148 aa), C12CBH8_RS09045 (WP_090264601.1, 174 aa)
- RpoZ, DNA-directed RNA polymerase, subunit K/omega (COG1758): C12CBH8_RS03830 (WP_099323457.1, 72 aa)
- FliA, DNA-directed RNA polymerase specialized sigma subunit (COG1191): C12CBH8_RS01280 (WP_009258041.1, 191 aa), C12CBH8_RS10065 (WP_099322730.1, 144 aa)
- RPB9, DNA-directed RNA polymerase, subunit M/Transcription elongation factor TFIIS (COG1594): C12CBH8_RS00640 (WP_215533352.1, 751 aa)
- RPC10, DNA-directed RNA polymerase, subunit RPC12/RpoP, contains C4-type Zn-finger (COG1996): C12CBH8_RS06075 (WP_099321997.1, 364 aa)
Not found in this genome: RpoE (COG3343), RpoEps (COG5503), RpoF (COG1460), RpoN (COG1508), RPB5 (COG2012), RPB7 (COG1095), RPB11 (COG1761)
